A KEGG organism pathway
Organism: Cardiocondyla obscurior (Eukaryotes > Animals > Insects > Hymenoptera)
Derived from the reference map by orthology, which does not show that the pathway is active here.
Only part of this genome's gene assignments is listed here.

Genes:
139102087: DNA replication licensing factor MCM5 [K02209; EC 5.6.2.3]
Mcm7 (139106221): DNA replication licensing factor MCM7 [K02210; EC 5.6.2.3]
Dpa (139104221): DNA replication licensing factor MCM4 [K02212; EC 5.6.2.3]
Dnapol-alpha180 (139103346): DNA polymerase alpha subunit A [K02320; EC 2.7.7.7]
Dnapol-alpha73 (139113252): DNA polymerase alpha subunit B [K02321]
Dnapol-epsilon255 (139109754): DNA polymerase epsilon subunit 1 [K02324; EC 2.7.7.7]
Dnapol-epsilon58 (139105244): DNA polymerase epsilon subunit 2 [K02325; EC 2.7.7.7]
Chrac-14 (139106385): DNA polymerase epsilon subunit 3 [K02326; EC 2.7.7.7]
Dnapol-delta (139102678): DNA polymerase delta subunit 1 [K02327; EC 2.7.7.7]
Mcm2 (139112033): DNA replication licensing factor MCM2 [K02540; EC 5.6.2.3]
Mcm3 (139101576): DNA replication licensing factor MCM3 [K02541; EC 5.6.2.3]
Mcm6 (139110423): DNA replication licensing factor MCM6 [K02542; EC 5.6.2.3]
Dnapol-alpha50 (139108078): DNA primase small subunit [K02684; EC 2.7.7.102]
Mtssb (139106904): single-strand DNA-binding protein [K03111]
Rnh1 (139106847): ribonuclease HI [K03469; EC 3.1.26.4]
139109697: DNA polymerase delta subunit 3 [K03504]
Pole4 (139101671): DNA polymerase epsilon subunit 4 [K03506; EC 2.7.7.7]
Fen1 (139102218): flap endonuclease-1 [K04799; EC 3.1.-.-]
Pcna (139104852): proliferating cell nuclear antigen [K04802]
Rpa-70 (139108910): replication factor A1 [K07466]
139109705: replication factor A2 [K10739]
Dna2 (139110177): DNA replication ATP-dependent helicase/nuclease Dna2 [K10742; EC 5.6.2.3, 3.1.-.-]
139107833: ribonuclease H2 subunit A [K10743; EC 3.1.26.4]
139104609: ribonuclease H2 subunit B [K10744]
139107040: ribonuclease H2 subunit C [K10745]
Dnalig1 (139102135): DNA ligase 1 [K10747; EC 6.5.1.1, 6.5.1.6, 6.5.1.7]
Gnf1 (139101763): replication factor C subunit 1 [K10754]
139102482: replication factor C subunit 2/4 [K10755]
Rfc4 (139113738): replication factor C subunit 2/4 [K10755]
Rfc3 (139103314): replication factor C subunit 3/5 [K10756]
Rfc38 (139111471): replication factor C subunit 3/5 [K10756]

Name of this pathway: DNA replication - Cardiocondyla obscurior
KEGG pathway cobs03030
Class: Genetic Information Processing > Replication and repair

A complex network of interacting proteins and enzymes is required for DNA replication. Generally, DNA replication follows a multistep enzymatic pathway. At the DNA replication fork, a DNA helicase (DnaB or MCM complex) precedes the DNA synthetic machinery and unwinds the duplex parental DNA in cooperation with the SSB or RPA. On the leading strand, replication occurs continuously in a 5 to 3 direction, whereas on the lagging strand, DNA replication occurs discontinuously by synthesis and joining of short Okazaki fragments. In prokaryotes, the leading strand replication apparatus consists of a DNA polymerase (pol III core), a sliding clamp (beta), and a clamp loader (gamma delta complex). The DNA primase (DnaG) is needed to form RNA primers. Normally, during replication of the lagging-strand DNA template, an RNA primer is removed either by an RNase H or by the 5 to 3 exonuclease activity of DNA pol I, and the DNA ligase joins the Okazaki fragments. In eukaryotes, three DNA polymerases (alpha, delta, and epsilon) have been identified. DNA primase forms a permanent complex with DNA polymerase alpha. PCNA and RFC function as a clamp and a clamp loader. FEN 1 and RNase H1 remove the RNA from the Okazaki fragments and DNA ligase I joins the DNA.
